Propanoate metabolism - Mycobacterium kokjensenii
KEGG pathway mkk00640
Organism: Mycobacterium kokjensenii (Prokaryotes > Bacteria > Actinomycetota > Mycolicibacter)
Projected from a reference pathway through KEGG orthologs, so not all of it need apply to this organism.
Only part of this genome's gene assignments is listed here.
Class: Metabolism > Carbohydrate metabolism

## Propanoyl-CoA metabolism, propanoyl-CoA => succinyl-CoA (module M00741, partly present)
1) Propanoyl-CoA => (S)-Methylmalonyl-CoA. Reaction R01859.
2) (S)-Methylmalonyl-CoA <=> (R)-Methylmalonyl-CoA. (R)-Methylmalonyl-CoA <=> (S)-Methylmalonyl-CoA (R02765, EC 5.1.99.1). Catalysed by methylmalonyl-CoA/ethylmalonyl-CoA epimerase: mce (MU0083_001188).
3) (R)-Methylmalonyl-CoA <=> Succinyl-CoA (R00833, EC 5.4.99.2). Catalysed by methylmalonyl-CoA mutase: scpA (MU0083_002067), mutA (MU0083_002068).

## Further reactions
- Propenoyl-CoA <=> 3-Hydroxypropionyl-CoA. 3-Hydroxypropionyl-CoA <=> Propenoyl-CoA + H2O (R03045, EC 4.2.1.17). Catalysed by enoyl-CoA hydratase: MU0083_000952.
- (2S,3R)-3-Hydroxybutane-1,2,3-tricarboxylate <=> Succinate. (2S,3R)-3-Hydroxybutane-1,2,3-tricarboxylate <=> Pyruvate + Succinate (R00409, EC 4.1.3.30). Catalysed by isocitrate/methylisocitrate lyase: aceA (MU0083_000403), aceA (MU0083_001882); methylisocitrate lyase: prpB (MU0083_001020).
- Propanoyl-CoA <=> Propionyladenylate. Propionyladenylate + CoA <=> AMP + Propanoyl-CoA (R00926, EC 6.2.1.1). Catalysed by acetyl-CoA synthetase: acs (MU0083_003561).
- Propionyladenylate <=> Propanoate. ATP + Propanoate <=> Diphosphate + Propionyladenylate (R01354, EC 6.2.1.1). Catalysed by acetyl-CoA synthetase: acs.
- Propanoyl phosphate <=> Propanoyl-CoA. Propanoyl-CoA + Orthophosphate <=> Propanoyl phosphate + CoA (R00921, EC 2.3.1.8). Catalysed by phosphate acetyltransferase: pta (MU0083_002800).
- Thiamin diphosphate + 2-Oxobutanoate => 2-(alpha-Hydroxypropyl)thiamine diphosphate. 2-Oxobutanoate + Thiamin diphosphate <=> 2-(alpha-Hydroxypropyl)thiamine diphosphate + CO2 (R10996, EC 1.2.4.4). Catalysed by 2-oxoisovalerate dehydrogenase E1 component subunit alpha: pdhA (MU0083_001250).
- 2-(alpha-Hydroxypropyl)thiamine diphosphate + Enzyme N6-(lipoyl)lysine <=> Enzyme N6-(S-propyldihydrolipoyl)lysine + Thiamin diphosphate (R10997, EC 1.2.4.4). Catalysed by 2-oxoisovalerate dehydrogenase E1 component subunit alpha: pdhA.
- Enzyme N6-(dihydrolipoyl)lysine => Enzyme N6-(lipoyl)lysine. Enzyme N6-(dihydrolipoyl)lysine + NAD+ <=> Enzyme N6-(lipoyl)lysine + NADH + H+ (R07618, EC 1.8.1.4). Catalysed by dihydrolipoyl dehydrogenase: lpdA (MU0083_000398).
- beta-Alanine <=> 3-Oxopropanoate. beta-Alanine + 2-Oxoglutarate <=> 3-Oxopropanoate + L-Glutamate (R00908, EC 2.6.1.19). Catalysed by 4-aminobutyrate aminotransferase / (S)-3-amino-2-methylpropionate transaminase / 5-aminovalerate transaminase: gabT (MU0083_002221).
- Succinate <=> Succinyl-CoA. ATP + Succinate + CoA <=> ADP + Orthophosphate + Succinyl-CoA (R00405, EC 6.2.1.5). Catalysed by succinyl-CoA synthetase alpha subunit: sucD (MU0083_000842); succinyl-CoA synthetase beta subunit: sucC (MU0083_000841).

## Modules complete in this genome
- Methylcitrate cycle (M00982)
